Glycine biosynthesis in Vibrio albus

Class: Amino-acid biosynthesis. Proteins placed by automatic annotation (unreviewed entries).

Sub-pathway: glycine from L-serine
Step 1 of 1: glycine hydroxymethyltransferase (EC 2.1.2.1). Genes: glyA (DI392_08900, A0A2U3BA13), glyA (DI392_04450, A0A2U3BC62)
  (6R)-5,10-methylene-5,6,7,8-tetrahydrofolate + glycine + H2O = (6S)-5,6,7,8-tetrahydrofolate + L-serine [RHEA:15481]
